Amino acids and related molecules in Lactobacillus psittaci DSM 15354
Subsystem of EMBL GEMs Lactobacillus psittaci DSM 15354, a genome-scale metabolic model of Lactobacillus psittaci DSM 15354. It holds 6 reactions and 3 genes.
The model file names no subsystems; reactions are grouped by the subsystem or pathway that their identifiers have in BiGG, VMH, KEGG or MetaCyc, so a group may be only a fragment of its pathway.

reaction | equation | compartment | EC | gene rule | PMID
5 deoxyribos 5 ylhomocysteinase | H2O + S-Ribosyl-L-homocysteine -> L-Homocysteine + D-Ribose | cytosol | 4.4.1.21 | - | -
Tryptophanase  L cysteine | L-Cysteine + H2O -> H+ + Hydrogen sulfide + Ammonium + Pyruvate | cytosol | 4.4.1.1, 4.4.1.28, 4.4.1.8 | WP_027825306.1 | -
L methionine R oxide reductase  trdrd | Reduced thioredoxin + L methionine R oxide -> H2O + L-Methionine + Oxidized thioredoxin | cytosol | - | WP_027825632.1 | -
L methionine R oxide  H2O2 | Hydrogen peroxide + L-Methionine -> H2O + L methionine R oxide | cytosol | - | WP_027825632.1 | -
L methionine S oxide reductase  H2O2 | Hydrogen peroxide + L-Methionine -> H2O + L Methionine S oxide | cytosol | - | WP_027825631.1 | -
L methionine S oxide reductase  trdrd | Reduced thioredoxin + L Methionine S oxide -> H2O + L-Methionine + Oxidized thioredoxin | cytosol | 1.8.4.13, 1.8.4.14 | WP_027825631.1 | -